(S)-3-hydroxy-3-methylglutaryl-CoA degradation in Azoarcus indigens

Class: Metabolic intermediate metabolism. Proteins placed by automatic annotation (unreviewed entries).

Sub-pathway: acetoacetate from (S)-3-hydroxy-3-methylglutaryl-CoA
Step 1 of 1: hydroxymethylglutaryl-CoA lyase (EC 4.1.3.4). Genes: C7389_10393 (A0A4R6EC98)
  (3S)-3-hydroxy-3-methylglutaryl-CoA = acetoacetate + acetyl-CoA [RHEA:24404]
